Organism: Setaria italica
Source: PlantRegMap
Method: promoter scan with the factor's binding motif, no further support

Genes with the motif in their promoter (600):
Seita.1G013100 Seita.1G018300 Seita.1G018400 Seita.1G019800 Seita.1G020800 Seita.1G027700 Seita.1G028300 Seita.1G029400 Seita.1G035500 Seita.1G045700 Seita.1G047200 Seita.1G053200 Seita.1G053800 Seita.1G062300 Seita.1G068400 Seita.1G071900 Seita.1G073400 Seita.1G077600 Seita.1G081600 Seita.1G087300 Seita.1G097200 Seita.1G110800 Seita.1G137200 Seita.1G145200 Seita.1G146700
Seita.1G147200 Seita.1G147900 Seita.1G152000 Seita.1G158600 Seita.1G161400 Seita.1G171300 Seita.1G186700 Seita.1G191300 Seita.1G202700 Seita.1G203900 Seita.1G205500 Seita.1G210900 Seita.1G221500 Seita.1G233700 Seita.1G234300 Seita.1G236600 Seita.1G264300 Seita.1G277500 Seita.1G278400 Seita.1G285200 Seita.1G288000 Seita.1G289200 Seita.1G299000 Seita.1G300000 Seita.1G307000
Seita.1G324600 Seita.1G332400 Seita.1G334900 Seita.1G335600 Seita.1G338900 Seita.1G380000 Seita.2G000200 Seita.2G002700 Seita.2G005000 Seita.2G005500 Seita.2G010100 Seita.2G017000 Seita.2G017700 Seita.2G017900 Seita.2G018100 Seita.2G018500 Seita.2G028700 Seita.2G030100 Seita.2G051700 Seita.2G052400 Seita.2G052500 Seita.2G058400 Seita.2G067500 Seita.2G073400 Seita.2G075600
Seita.2G085900 Seita.2G089600 Seita.2G134400 Seita.2G165200 Seita.2G166200 Seita.2G170400 Seita.2G172200 Seita.2G174000 Seita.2G174500 Seita.2G178000 Seita.2G184100 Seita.2G186300 Seita.2G186900 Seita.2G192300 Seita.2G196600 Seita.2G199500 Seita.2G201800 Seita.2G207100 Seita.2G217300 Seita.2G219400 Seita.2G222600 Seita.2G222900 Seita.2G227300 Seita.2G228000 Seita.2G230100
Seita.2G230200 Seita.2G230400 Seita.2G231100 Seita.2G240300 Seita.2G250800 Seita.2G251700 Seita.2G251800 Seita.2G252800 Seita.2G254100 Seita.2G262800 Seita.2G284600 Seita.2G290800 Seita.2G292200 Seita.2G298800 Seita.2G352300 Seita.2G386100 Seita.2G389800 Seita.2G401400 Seita.2G409500 Seita.2G421600 Seita.2G427000 Seita.2G432100 Seita.2G434900 Seita.2G439600 Seita.2G439700
Seita.2G440000 Seita.2G440100 Seita.2G440800 Seita.2G443000 Seita.2G443100 Seita.2G443200 Seita.3G003700 Seita.3G036000 Seita.3G040000 Seita.3G055000 Seita.3G055200 Seita.3G056600 Seita.3G065000 Seita.3G075700 Seita.3G079500 Seita.3G082600 Seita.3G085800 Seita.3G089100 Seita.3G091500 Seita.3G093200 Seita.3G093800 Seita.3G097800 Seita.3G098600 Seita.3G107800 Seita.3G110800
Seita.3G117100 Seita.3G127800 Seita.3G137700 Seita.3G155200 Seita.3G165900 Seita.3G178300 Seita.3G184900 Seita.3G195900 Seita.3G196400 Seita.3G204300 Seita.3G226400 Seita.3G230400 Seita.3G234700 Seita.3G234900 Seita.3G241100 Seita.3G244200 Seita.3G254400 Seita.3G262800 Seita.3G274700 Seita.3G277100 Seita.3G279000 Seita.3G287400 Seita.3G289600 Seita.3G293600 Seita.3G305400
Seita.3G312800 Seita.3G315500 Seita.3G320500 Seita.3G326900 Seita.3G329400 Seita.3G329600 Seita.3G329800 Seita.3G329900 Seita.3G333400 Seita.3G333500 Seita.3G343900 Seita.3G352000 Seita.3G352900 Seita.3G355400 Seita.3G360100 Seita.3G360800 Seita.3G371700 Seita.3G372800 Seita.3G382800 Seita.3G389500 Seita.3G390500 Seita.3G392500 Seita.3G396400 Seita.3G399300 Seita.3G399400
Seita.3G399600 Seita.3G399700 Seita.3G401100 Seita.3G404600 Seita.3G405200 Seita.4G000900 Seita.4G001300 Seita.4G006000 Seita.4G006600 Seita.4G015300 Seita.4G016400 Seita.4G017300 Seita.4G025600 Seita.4G030600 Seita.4G031400 Seita.4G031600 Seita.4G034100 Seita.4G041500 Seita.4G061700 Seita.4G065500 Seita.4G069100 Seita.4G077800 Seita.4G081100 Seita.4G084400 Seita.4G090400
Seita.4G093800 Seita.4G097400 Seita.4G101800 Seita.4G105100 Seita.4G109800 Seita.4G119000 Seita.4G120300 Seita.4G134400 Seita.4G137000 Seita.4G137500 Seita.4G146700 Seita.4G149900 Seita.4G150100 Seita.4G153100 Seita.4G153500 Seita.4G159400 Seita.4G169800 Seita.4G176400 Seita.4G182200 Seita.4G183000 Seita.4G183100 Seita.4G188000 Seita.4G195500 Seita.4G197600 Seita.4G202800
Seita.4G214600 Seita.4G225300 Seita.4G235000 Seita.4G235700 Seita.4G238000 Seita.4G242000 Seita.4G257200 Seita.4G258000 Seita.4G260700 Seita.4G266300 Seita.4G267900 Seita.4G270400 Seita.4G272800 Seita.4G273000 Seita.4G275500 Seita.4G285200 Seita.4G292000 Seita.4G292100 Seita.5G001300 Seita.5G002300 Seita.5G002600 Seita.5G003500 Seita.5G016600 Seita.5G027300 Seita.5G028700
Seita.5G029600 Seita.5G031400 Seita.5G034800 Seita.5G035800 Seita.5G045700 Seita.5G047100 Seita.5G050200 Seita.5G052800 Seita.5G060400 Seita.5G077300 Seita.5G077600 Seita.5G080900 Seita.5G088800 Seita.5G113400 Seita.5G118000 Seita.5G118900 Seita.5G123000 Seita.5G129200 Seita.5G132600 Seita.5G145400 Seita.5G147100 Seita.5G149200 Seita.5G152200 Seita.5G155200 Seita.5G158700
Seita.5G159800 Seita.5G168200 Seita.5G169000 Seita.5G169300 Seita.5G174300 Seita.5G174800 Seita.5G175700 Seita.5G182800 Seita.5G183000 Seita.5G200200 Seita.5G201000 Seita.5G208800 Seita.5G210000 Seita.5G218500 Seita.5G221200 Seita.5G231100 Seita.5G233000 Seita.5G234900 Seita.5G237200 Seita.5G240700 Seita.5G240900 Seita.5G266400 Seita.5G266600 Seita.5G271000 Seita.5G291900
Seita.5G293800 Seita.5G297400 Seita.5G310700 Seita.5G331000 Seita.5G333200 Seita.5G339500 Seita.5G346100 Seita.5G350200 Seita.5G355800 Seita.5G361400 Seita.5G364200 Seita.5G385100 Seita.5G397700 Seita.5G399200 Seita.5G399600 Seita.5G435500 Seita.5G442400 Seita.5G447800 Seita.5G456700 Seita.5G456900 Seita.5G465700 Seita.5G465800 Seita.5G465900 Seita.5G468400 Seita.6G003500
Seita.6G004600 Seita.6G006300 Seita.6G008700 Seita.6G009900 Seita.6G011200 Seita.6G011800 Seita.6G016000 Seita.6G025000 Seita.6G032100 Seita.6G047600 Seita.6G051700 Seita.6G053800 Seita.6G062300 Seita.6G064500 Seita.6G069800 Seita.6G071300 Seita.6G083400 Seita.6G097500 Seita.6G097600 Seita.6G105200 Seita.6G110000 Seita.6G114800 Seita.6G115700 Seita.6G138400 Seita.6G150200
Seita.6G155500 Seita.6G163700 Seita.6G178400 Seita.6G188300 Seita.6G205400 Seita.6G224300 Seita.6G224700 Seita.6G245000 Seita.6G252600 Seita.6G253700 Seita.6G253800 Seita.7G001800 Seita.7G003400 Seita.7G014300 Seita.7G017100 Seita.7G025100 Seita.7G035400 Seita.7G046100 Seita.7G047200 Seita.7G066800 Seita.7G070000 Seita.7G074500 Seita.7G099600 Seita.7G114500 Seita.7G118700
Seita.7G123000 Seita.7G134600 Seita.7G137500 Seita.7G140900 Seita.7G144700 Seita.7G145300 Seita.7G145500 Seita.7G145600 Seita.7G155600 Seita.7G157100 Seita.7G159700 Seita.7G159900 Seita.7G163700 Seita.7G181700 Seita.7G186900 Seita.7G191600 Seita.7G215400 Seita.7G228900 Seita.7G238800 Seita.7G240100 Seita.7G241700 Seita.7G248900 Seita.7G252000 Seita.7G255600 Seita.7G262300
Seita.7G266300 Seita.7G267800 Seita.7G274300 Seita.7G280100 Seita.7G293700 Seita.7G296400 Seita.7G300600 Seita.7G306200 Seita.7G308700 Seita.7G308800 Seita.7G311200 Seita.7G321200 Seita.8G002300 Seita.8G008200 Seita.8G011100 Seita.8G017800 Seita.8G024100 Seita.8G029300 Seita.8G031800 Seita.8G034100 Seita.8G034200 Seita.8G037200 Seita.8G043600 Seita.8G051600 Seita.8G054600
Seita.8G058200 Seita.8G062300 Seita.8G069500 Seita.8G075900 Seita.8G076600 Seita.8G079400 Seita.8G094700 Seita.8G103600 Seita.8G108900 Seita.8G113100 Seita.8G129300 Seita.8G131700 Seita.8G139300 Seita.8G142900 Seita.8G144100 Seita.8G151000 Seita.8G154000 Seita.8G158100 Seita.8G159300 Seita.8G159600 Seita.8G161900 Seita.8G168500 Seita.8G176800 Seita.8G181800 Seita.8G188800
Seita.8G194000 Seita.8G194400 Seita.8G195900 Seita.8G202500 Seita.8G204300 Seita.8G205200 Seita.8G206000 Seita.8G206500 Seita.8G222200 Seita.8G231100 Seita.8G231300 Seita.8G232000 Seita.8G232100 Seita.9G001300 Seita.9G001400 Seita.9G001500 Seita.9G001900 Seita.9G003500 Seita.9G003900 Seita.9G004000 Seita.9G005100 Seita.9G005500 Seita.9G007500 Seita.9G010700 Seita.9G012700
Seita.9G013100 Seita.9G029300 Seita.9G035900 Seita.9G037500 Seita.9G048200 Seita.9G053000 Seita.9G070300 Seita.9G078500 Seita.9G078900 Seita.9G083400 Seita.9G083800 Seita.9G086200 Seita.9G089300 Seita.9G105800 Seita.9G109400 Seita.9G121400 Seita.9G123100 Seita.9G125900 Seita.9G134400 Seita.9G144100 Seita.9G157200 Seita.9G163700 Seita.9G166100 Seita.9G170600 Seita.9G170800
Seita.9G177400 Seita.9G201700 Seita.9G204000 Seita.9G207400 Seita.9G209700 Seita.9G222800 Seita.9G229300 Seita.9G230300 Seita.9G236800 Seita.9G239500 Seita.9G246900 Seita.9G248200 Seita.9G253800 Seita.9G254700 Seita.9G262300 Seita.9G267500 Seita.9G275000 Seita.9G279500 Seita.9G285200 Seita.9G289500 Seita.9G296800 Seita.9G298300 Seita.9G299600 Seita.9G301800 Seita.9G304300
Seita.9G309300 Seita.9G309900 Seita.9G324200 Seita.9G324700 Seita.9G327300 Seita.9G327600 Seita.9G328600 Seita.9G330600 Seita.9G340900 Seita.9G343200 Seita.9G345300 Seita.9G351000 Seita.9G355000 Seita.9G365400 Seita.9G371000 Seita.9G372900 Seita.9G392800 Seita.9G399000 Seita.9G399900 Seita.9G407400 Seita.9G413300 Seita.9G420100 Seita.9G434500 Seita.9G457800 Seita.9G464600
Seita.9G466300 Seita.9G467100 Seita.9G479600 Seita.9G479700 Seita.9G481200 Seita.9G499300 Seita.9G505100 Seita.9G505700 Seita.9G513800 Seita.9G514100 Seita.9G524300 Seita.9G529700 Seita.9G532200 Seita.9G538400 Seita.9G553400 Seita.9G555600 Seita.9G568100 Seita.9G568200 Seita.9G577500 Seita.9G579800 Seita.J004100 Seita.J005000 Seita.J005100 Seita.J024700 Seita.J029900

Regulon: Seita.3G027800 targets
